Propanoate metabolism - Pullulanibacillus sp. KACC 23026
KEGG pathway puk00640
Organism: Pullulanibacillus sp. KACC 23026 (Prokaryotes > Bacteria > Bacilli > Pullulanibacillus)
Genes are placed on KEGG's reference pathway by orthology. The organism may not use every step.
Class: Metabolism > Carbohydrate metabolism

Reactions
Propanoyl-CoA <=> Propenoyl-CoA. Electron-transferring flavoprotein + Propanoyl-CoA <=> Reduced electron-transferring flavoprotein + Propenoyl-CoA (R04432, EC 1.3.8.1). Catalysed by butyryl-CoA dehydrogenase: PU629_01630.
3-Oxopropanoate => Acetyl-CoA. 3-Oxopropanoate + CoA + NAD+ <=> Acetyl-CoA + CO2 + NADH + H+ (R00705, EC 1.2.1.18, 1.2.1.27). Catalysed by malonate-semialdehyde dehydrogenase (acetylating) / methylmalonate-semialdehyde dehydrogenase: PU629_11190.
3-Oxopropanoate => Acetyl-CoA. 3-Oxopropanoate + CoA + NADP+ <=> Acetyl-CoA + CO2 + NADPH + H+ (R00706, EC 1.2.1.18). Catalysed by malonate-semialdehyde dehydrogenase (acetylating) / methylmalonate-semialdehyde dehydrogenase: PU629_11190.
(S)-Methylmalonyl-CoA <=> (R)-Methylmalonyl-CoA. (R)-Methylmalonyl-CoA <=> (S)-Methylmalonyl-CoA (R02765, EC 5.1.99.1). Catalysed by methylmalonyl-CoA/ethylmalonyl-CoA epimerase: PU629_11815.
2-Methylcitrate => (Z)-But-2-ene-1,2,3-tricarboxylate. 2-Methylcitrate <=> (Z)-But-2-ene-1,2,3-tricarboxylate + H2O (R04424, EC 4.2.1.79). Catalysed by 2-methylcitrate dehydratase: PU629_16665.
(2S,3R)-3-Hydroxybutane-1,2,3-tricarboxylate <=> Succinate. (2S,3R)-3-Hydroxybutane-1,2,3-tricarboxylate <=> Pyruvate + Succinate (R00409, EC 4.1.3.30). Catalysed by methylisocitrate lyase: prpB (PU629_16660).
Propanoyl-CoA <=> Propionyladenylate. Propionyladenylate + CoA <=> AMP + Propanoyl-CoA (R00926, EC 6.2.1.1). Catalysed by acetyl-CoA synthetase: acs (PU629_05120), PU629_05800.
Propionyladenylate <=> Propanoate. ATP + Propanoate <=> Diphosphate + Propionyladenylate (R01354, EC 6.2.1.1). Catalysed by acetyl-CoA synthetase: acs, PU629_05800.
Thiamin diphosphate + 2-Oxobutanoate => 2-(alpha-Hydroxypropyl)thiamine diphosphate. 2-Oxobutanoate + Thiamin diphosphate <=> 2-(alpha-Hydroxypropyl)thiamine diphosphate + CO2 (R10996, EC 1.2.4.4). Catalysed by 2-oxoisovalerate dehydrogenase E1 component subunit alpha: PU629_08230; 2-oxoisovalerate dehydrogenase E1 component subunit beta: PU629_08235.
2-(alpha-Hydroxypropyl)thiamine diphosphate + Enzyme N6-(lipoyl)lysine <=> Enzyme N6-(S-propyldihydrolipoyl)lysine + Thiamin diphosphate (R10997, EC 1.2.4.4). Catalysed by 2-oxoisovalerate dehydrogenase E1 component subunit alpha: PU629_08230; 2-oxoisovalerate dehydrogenase E1 component subunit beta: PU629_08235.
Enzyme N6-(S-propyldihydrolipoyl)lysine => Enzyme N6-(dihydrolipoyl)lysine + Propanoyl-CoA. Propanoyl-CoA + Enzyme N6-(dihydrolipoyl)lysine <=> CoA + Enzyme N6-(S-propyldihydrolipoyl)lysine (R10998, EC 2.3.1.168). Catalysed by 2-oxoisovalerate dehydrogenase E2 component (dihydrolipoyl transacylase): PU629_08240.
Enzyme N6-(dihydrolipoyl)lysine => Enzyme N6-(lipoyl)lysine. Enzyme N6-(dihydrolipoyl)lysine + NAD+ <=> Enzyme N6-(lipoyl)lysine + NADH + H+ (R07618, EC 1.8.1.4). Catalysed by dihydrolipoyl dehydrogenase: lpdA (PU629_08225), lpdA (PU629_11245), lpdA (PU629_16615).
Propanoate <=> Propanoyl-CoA. Acetyl-CoA + Propanoate <=> Acetate + Propanoyl-CoA (R00928, EC 2.8.3.1). Catalysed by propionate CoA-transferase: PU629_03355, PU629_03370.
beta-Alanine <=> 3-Oxopropanoate. beta-Alanine + 2-Oxoglutarate <=> 3-Oxopropanoate + L-Glutamate (R00908, EC 2.6.1.19). Catalysed by 4-aminobutyrate aminotransferase / (S)-3-amino-2-methylpropionate transaminase / 5-aminovalerate transaminase: gabT (PU629_13195).
Acetyl-CoA => Malonyl-CoA. ATP + Acetyl-CoA + HCO3- <=> ADP + Orthophosphate + Malonyl-CoA (R00742, EC 6.4.1.2). Catalysed by acetyl-CoA carboxylase, biotin carboxylase subunit: accC (PU629_08135), PU629_16200; acetyl-CoA carboxylase carboxyl transferase subunit alpha: accA (PU629_05910); acetyl-CoA carboxylase carboxyl transferase subunit beta: accD (PU629_05905); acetyl-CoA carboxylase biotin carboxyl carrier protein: accB (PU629_08130), PU629_16195.
(S)-Methylmalonate semialdehyde => Propanoyl-CoA. (S)-Methylmalonate semialdehyde + CoA + NAD+ <=> Propanoyl-CoA + CO2 + NADH + H+ (R00935, EC 1.2.1.27). Catalysed by malonate-semialdehyde dehydrogenase (acetylating) / methylmalonate-semialdehyde dehydrogenase: PU629_11190.
Succinate <=> Succinyl-CoA. ATP + Succinate + CoA <=> ADP + Orthophosphate + Succinyl-CoA (R00405, EC 6.2.1.5). Catalysed by succinyl-CoA synthetase alpha subunit: sucD (PU629_15760); succinyl-CoA synthetase beta subunit: sucC (PU629_15765).
2-Hydroxybutanoic acid <=> 2-Oxobutanoate. 2-Hydroxybutanoic acid + NAD+ <=> 2-Oxobutanoate + NADH + H+ (R01000, EC 1.1.1.27). Catalysed by L-lactate dehydrogenase: PU629_10640.
Glycerone phosphate => Methylglyoxal. Glycerone phosphate <=> Methylglyoxal + Orthophosphate (R01016, EC 4.2.3.3). Catalysed by methylglyoxal synthase: PU629_14355.
(S)-Lactaldehyde <=> Methylglyoxal. (S)-Lactaldehyde + NADP+ <=> Methylglyoxal + NADPH + H+ (R02260, EC 1.1.1.283). Catalysed by methylglyoxal/glyoxal reductase: PU629_00470, PU629_01400, PU629_10945.
(S)-Lactate <=> Lactoyl-CoA. Lactoyl-CoA + Propanoate <=> (S)-Lactate + Propanoyl-CoA (R01449, EC 2.8.3.1). Catalysed by propionate CoA-transferase: PU629_03355, PU629_03370.

Modules complete in this genome
Methylcitrate cycle (M00982)
